LPS lipid A biosynthesis in Polaribacter irgensii 23-P

Class: Bacterial outer membrane biogenesis. Proteins placed by automatic annotation (unreviewed entries).

Member: UDP-3-O-(3-hydroxymyristoyl)glucosamine N-acyltransferase (EC 2.3.1.191). Genes: lpxD (PI23P_11437, A4C1E0)
  a UDP-3-O-[(3R)-3-hydroxyacyl]-alpha-D-glucosamine + a (3R)-hydroxyacyl-[ACP] = a UDP-2-N,3-O-bis[(3R)-3-hydroxyacyl]-alpha-D-glucosamine + holo-[ACP] + H(+) [RHEA:53836]
